One subsystem of Gut microbiome atlas model msp_0656, a genome-scale metabolic model of Succinatimonas sp. UBA2849 & sp. CAG:777 (metagenomic species pangenome msp_0656): 3 reactions.
The model file names no subsystems; reactions are grouped by the subsystem or pathway that their identifiers have in BiGG, VMH, KEGG or MetaCyc, so a group may be only a fragment of its pathway.

1. Butanoyl-CoA:(acceptor) 2,3-oxidoreductase, EC 1.3.1.44, 1.3.99.2
   NADH + H+ + Crotonyl-CoA -> NAD + Butyryl-CoA  (cytosol)

2. 5,10-Methylenetetrahydrofolate:glycine hydroxymethyltransferase, EC 2.1.2.1, 4.1.2.-
   Glycine + 4-Trimethylammoniobutanal <-> 3-Hydroxy-N6,N6,N6-trimethyl-L-lysine  (cytosol)

3. GTP:5-hydroxy-L-lysine O-phosphotransferase, EC 2.7.1.81
   GTP + 5-Hydroxylysine -> GDP + 5-Phosphonooxy-L-lysine  (cytosol)

Subsystem: Lysine degradation